Organism: Mycobacterium kyorinense. Proteins placed by automatic annotation (unreviewed entries).

Member: glucose-1-phosphate adenylyltransferase (EC 2.7.7.27). Genes: glgC (AWC14_12600, A0A1X1XJU6)
  alpha-D-glucose 1-phosphate + ATP + H(+) = ADP-alpha-D-glucose + diphosphate [RHEA:12120]

Pathway: capsule polysaccharide biosynthesis (capsule biogenesis) in Mycobacterium kyorinense.
